Organism: Anoxybacteroides amylolyticum. Proteins placed by automatic annotation (unreviewed entries).

Sub-pathway: L-homoserine from L-aspartate
Step 1 of 3: aspartate kinase (EC 2.7.2.4). Genes: GFC30_1570 (A0A160F2Z5), GFC30_431 (A0A160F364), GFC30_2941 (A0A160F598)
  L-aspartate + ATP = 4-phospho-L-aspartate + ADP [RHEA:23776]
Step 2 of 3: aspartate-semialdehyde dehydrogenase (EC 1.2.1.11). Genes: asd (GFC30_1569, A0A167T9B8)
  L-aspartate 4-semialdehyde + phosphate + NADP(+) = 4-phospho-L-aspartate + NADPH + H(+) [RHEA:24284]
Step 3 of 3: homoserine dehydrogenase (EC 1.1.1.3). Genes: GFC30_639 (A0A167SZU4)
  L-homoserine + NADP(+) = L-aspartate 4-semialdehyde + NADPH + H(+) [RHEA:15761]

Sub-pathway: L-methionine from L-homocysteine (MetH route)
Step 1 of 1: methionine synthase (EC 2.1.1.13). Genes: metH (GFC30_1085, A0A160F755)
  (6S)-5-methyl-5,6,7,8-tetrahydrofolate + L-homocysteine = (6S)-5,6,7,8-tetrahydrofolate + L-methionine [RHEA:11172]

Sub-pathway: O-acetyl-L-homoserine from L-homoserine
Step 1 of 1: homoserine O-acetyltransferase (EC 2.3.1.31). Genes: metA (GFC30_2101, A0A167T2U6)
  L-homoserine + acetyl-CoA = O-acetyl-L-homoserine + CoA [RHEA:13701]

Not placed at a step:
Other members. Genes: GFC30_3275 (A0A160F6U7)

Pathway: L-methionine biosynthesis via de novo pathway (amino-acid biosynthesis) in Anoxybacteroides amylolyticum.
